# Naphthalene degradation - Rhizobium rosettiformans
KEGG pathway rros00626
Organism: Rhizobium rosettiformans (Prokaryotes > Bacteria > Alphaproteobacteria > Rhizobium)
Derived from the reference map by orthology, which does not show that the pathway is active here.
Class: Metabolism > Xenobiotics biodegradation and metabolism

## Reactions
- 1-Hydroxymethylnaphthalene => 1-Naphthaldehyde. 1-Hydroxymethylnaphthalene + NAD+ <=> 1-Naphthaldehyde + NADH + H+ (R06917, EC 1.1.1.1). Catalysed by alcohol dehydrogenase: D4A92_18050, D4A92_19530; S-(hydroxymethyl)glutathione dehydrogenase / alcohol dehydrogenase: D4A92_17900; alcohol dehydrogenase, propanol-preferring: adhP (D4A92_11230), D4A92_19530.
- (2-Naphthyl)methanol => 2-Naphthaldehyde. (2-Naphthyl)methanol + NAD+ <=> 2-Naphthaldehyde + NADH + H+ (R06927, EC 1.1.1.1). Catalysed by alcohol dehydrogenase: D4A92_18050, D4A92_19530; S-(hydroxymethyl)glutathione dehydrogenase / alcohol dehydrogenase: D4A92_17900; alcohol dehydrogenase, propanol-preferring: adhP, D4A92_19530.

## Compounds on the reference map, across all species
Catechol; Succinyl-CoA; 2,5-Dihydroxybenzoate; Salicylate; Naphthalene; (2-Naphthyl)methanol; 2,3-Dihydroxytoluene; Naphthalene-1,2-diol; 1-Hydroxy-2-naphthoate; cis-1,2-Dihydronaphthalene-1,2-diol; Salicylaldehyde; trans-o-Hydroxybenzylidenepyruvate; 2-Hydroxychromene-2-carboxylate; 4-Methylcatechol; 1-Methylnaphthalene; cis-1,2-Dihydroxy-1,2-dihydro-8-methylnaphthalene; 1,2-Dihydroxy-8-methylnaphthalene; 2-Hydroxy-8-methylchromene-2-carboxylate; 2-Hydroxy-3-methylbenzalpyruvate; 3-Methylsalicylaldehyde; 3-Methylsalicylate; 1-Hydroxymethylnaphthalene; 1-Naphthaldehyde; 1-Naphthoic acid; cis-1,2-Dihydroxy-1,2-dihydro-8-carboxynaphthalene; 1,2-Dihydroxy-8-carboxynaphthalene; 2-Carboxy-2-hydroxy-8-carboxychromene; 2-Hydroxy-3-carboxybenzalpyruvate; 3-Formylsalicylic acid; 2-Hydroxyisophthalic acid; 2-Methylnaphthalene; 2-Naphthaldehyde; 4-Formylsalicylic acid; 2-Naphthoic acid; cis-1,2-Dihydroxy-1,2-dihydro-7-methylnaphthalene; 4-Methylsalicylate; cis-1,2-Dihydroxy-1,2-dihydro-7-hydroxymethylnaphthalene; 1,2-Dihydroxy-7-hydroxymethylnaphthalene; 2-Hydroxy-7-hydroxymethylchromene-2-carboxylate; 2-Hydroxy-4-hydroxymethylbenzalpyruvate; 4-Hydroxymethylsalicylaldehyde; 4-Hydroxymethylsalicylate; 4-Hydroxymethylcatechol; 5,6,7,8-Tetrahydro-2-naphthoic acid; cis-2-Carboxycyclohexyl-acetic acid; Decahydro-2-naphthoic acid; Tetralin; 2-Naphtylmethylsuccinic acid; Naphthyl-2-methyl-succinyl-CoA; Naphthyl-2-methylene-succinyl-CoA; Naphthyl-2-hydroxymethyl-succinyl CoA; Naphthyl-2-oxomethyl-succinyl-CoA; 2-Naphthoyl-CoA; 1,6-Naphthalenedisulfonic acid; 2,6-Naphthalenedisulfonic acid; 1,2-Dihydroxynaphthalene-6-sulfonate; (Z)-4-(2-Hydroxy-5-sulfonatophenyl)-2-oxo-3-butenoate; 5-Sulfosalicylate; 1-Naphthalenesulfonic acid; 2-Naphthalenesulfonic acid

## Related pathways
- Tyrosine metabolism; Benzoate degradation; Xylene degradation
